Organism: Photobacterium profundum SS9. Proteins placed by automatic annotation (unreviewed entries).

Sub-pathway: glutaryl-CoA from L-lysine
Step 6 of 6: dihydrolipoyllysine-residue succinyltransferase (EC 2.3.1.61). Genes: SUCB (PBPRA1049, Q6LTB6)
  N(6)-[(R)-dihydrolipoyl]-L-lysyl-[protein] + succinyl-CoA = N(6)-[(R)-S(8)-succinyldihydrolipoyl]-L-lysyl-[protein] + CoA [RHEA:15213]

Pathway: L-lysine degradation via saccharopine pathway (amino-acid degradation) in Photobacterium profundum SS9.
